Phospholipid metabolism in Providencia alcalifaciens DSM 30120

Class: Lipid metabolism. Proteins placed by automatic annotation (unreviewed entries).

Member: acyl phosphate:glycerol-3-phosphate acyltransferase (EC 2.3.1.275). Genes: plsY (PROVALCAL_02245, B6XFW0)
  an acyl phosphate + sn-glycerol 3-phosphate = a 1-acyl-sn-glycero-3-phosphate + phosphate [RHEA:34075]
Member: phosphate acyltransferase (EC 2.3.1.274). Genes: plsX (PROVALCAL_03899, B6XKI9)
  a fatty acyl-[ACP] + phosphate = an acyl phosphate + holo-[ACP] [RHEA:42292]
